Organism: Lonicera japonica
Source: MapMan bin assignment (PLAZA 5.0)

Genes assigned to this bin (2):
- Lj4A806T76
- Lj5P172T81

MapMan bin: Cell cycle organisation > cell cycle control > regulation > MuvB/DREAM regulatory complexes > component LIN52-like
Identifier: 13.1.2.1.2
Parent bin: Cell cycle organisation > cell cycle control > regulation > MuvB/DREAM regulatory complexes
